CCL16
Organism: Pan troglodytes

Receptors in cell-cell communication lists:
1. ACKR1 (Atypical chemokine receptor 1): listed by ConnectomeDB2025; inferred from the human pair; PMID 15358176
2. CCR1: listed by ConnectomeDB2025; inferred from the human pair; PMID 10910894, 11470772
3. CCR2: listed by ConnectomeDB2025; inferred from the human pair; PMID 11470772, 12554737
4. CCR5 (C-C chemokine receptor type 5): listed by ConnectomeDB2025; inferred from the human pair; PMID 11470772
5. CCR8: listed by ConnectomeDB2025; inferred from the human pair; PMID 10910894
6. HRH4: listed by ConnectomeDB2025; inferred from the human pair; PMID 15265943